salvianin biosynthesis

Organism: Solanum melongena
Source: EggplantCyc enzyme list, placed on PMN pathways by enzyme name (computationally predicted pathway/genome database)

Identifier: PWY-5268
Pathway class: Anthocyanin Biosynthesis
Part of: superpathway of anthocyanin biosynthesis (from pelargonidin 3-O-glucoside)
Linked pathways: pelargonidin-3-O-β-D-glucoside -> anthocyanin biosynthesis
Evidence in the reference record: computational

Summary (from the reference record of this pathway):
General background: Polyacylated anthocyanins are widespread among flowering plants as exemplified by salvianin (this pathway) and malonylshisonin (shisonin biosynthesis) found in Labiatae and cyanidin 3-O-(3'',6''-O-dimalonyl-β-glucopyranoside) detected in the Asteraceae. Salvianin, the predominant anthocyanin causing the scarlet flower coloration of Salvia splendens has two malonyl groups linked to the 4" and 6"-hydroxyl groups of the 5-glucosyl moiety [PMID 11809447]. Its biosynthesis represents a species-specific variety of the decoration of pelargonin (compare pelargonidin conjugates biosynthesis) that involves glucosylation and aromatic and aliphatic acylation to increase stability, solubility and color variation of the chromophoric anthocyanins [PMID 10066805] [PMID 10845463]. The varying flower coloration of Salvia has been investigated and found to be dependent on the distribution of anthocyanins, more precisely the backbone compounds that formed those anthocyanins. Red to pink-coloured flowers contained pelargonidin derived anthocyanins whereas blue and violet flowers were composed of delphinidin and cyanidin building blocks, respectively [PMID 11809447]. About the pathway: Pelargonidin 3-O-β-D-glucoside represents the starting compound that is stepwise converted into bisdemalonylsalvianin, the precursor for the aliphatic acylation with malonyl-CoA. Those reactions involve 5-O-glucosylation [PMID 10066805] and 3-aromatic acylation with caffeic acid [PMID 10845463] which may proceed via two parallel pathway branches. The exact metabolic succession is not known and possibly will depend on the species involved. Bisdemalonylsalvianin is further malonylated twice on its 5-O-glucosidic moiety which is carried out by two different regio-specific malonyltransferases [PMID 11598135] [PMID 15165190]. Both acyltransferases belong to the BAHD group [PMID 16616872] that constitutes a large family of acyl CoA-utilizing enzymes of high catalytic versatility which often includes numerous homologs of unknown biochemical functions [PMID 10712525]. Although acetyltransferases show low similarities with each other they possess highly conserved sequences indicating the evolvement from a common ancestral gene [PMID 9681034]. The reaction mechanism of the first enzyme, i.e. malonyl-CoA: anthocyanin 5-O-glucoside-6'''-O-malonyltransferase (Ss5MaT1) producing monodemalonylsalvianin has been studied in detail revealing a ternary complex mechanism where both substrates and the enzyme must form a complex before catalysis can take place [PMID 12578391]. The second malonylation forming salvianin is catalyzed by malonyl CoA: anthocyanin 5-O-glucoside-4'''-O-malonyltransferase (Ss5MaT2), an enzyme that despite its close substrate similarity evolved from a different branch of the BAHD family [PMID 15165190]. This enzyme is more related to acetyl-CoA:benzylalcohol acetyltransferase (BEAT) and thus differs from Ss5MaT1 associated with the anthocyanin acyltransferase (AAT) family.

Steps:
1. pelargonidin-3-O-β-D-glucoside + UDP-α-D-glucose => pelargonidin-3,5-di-O-β-D-glucoside + UDP (EC 2.4.1; RXN-7828)
   no enzyme is linked to this step in the database
2. pelargonidin-3-O-β-D-glucoside + (E)-caffeoyl-CoA => pelargonidin 3-O-β-D-caffeoylglucoside + pelargonidin 3-O-β-D-caffeoylglucoside + coenzyme A (EC 2.3.1; RXN-7997)
   no enzyme is linked to this step in the database
3. UDP-α-D-glucose + pelargonidin 3-O-β-D-caffeoylglucoside => bisdemalonylsalvianin + UDP (EC 2.4.1; RXN-8140)
   no enzyme is linked to this step in the database
4. pelargonidin-3,5-di-O-β-D-glucoside + (E)-caffeoyl-CoA => bisdemalonylsalvianin + coenzyme A (EC 2.3.1; RXN-8138)
   no enzyme is linked to this step in the database
   follows step 1
5. bisdemalonylsalvianin + malonyl-CoA => coenzyme A + monodemalonylsalvianin (EC 2.3.1.172; 2.3.1.172-RXN)
   enzyme: malonyl-CoA:pelargonidin-3-O-(6-caffeoyl-beta-D-glucoside)-5-O-beta-D-glucoside 6-O-malonyltransferase, encoded by SME2.5_01002.1_G00008.1, SME2.5_09880.1_G00001.1
   follows step 3
6. monodemalonylsalvianin + malonyl-CoA => salvianin + coenzyme A (EC 2.3.1.214; RXN-8139)
   enzyme: anthocyanin 5-O-glucoside-4'''-O-malonyltransferase, encoded by SME2.5_33012.1_G00001.1

Genes (3): SME2.5_01002.1_G00008.1, SME2.5_09880.1_G00001.1, SME2.5_33012.1_G00001.1
